Organism: Bipolaris oryzae ATCC 44560. Proteins placed by automatic annotation (unreviewed entries).

Sub-pathway: S-adenosyl-L-methionine from L-methionine
Step 1 of 1: methionine adenosyltransferase (EC 2.5.1.6). Genes: COCMIDRAFT_34514 (W6ZKF3)
  L-methionine + ATP + H2O = S-adenosyl-L-methionine + phosphate + diphosphate [RHEA:21080]

Not placed at a step:
Other members. Genes: COCMIDRAFT_37408 (W6ZMH3)

Pathway: S-adenosyl-L-methionine biosynthesis (amino-acid biosynthesis) in Bipolaris oryzae ATCC 44560.
